One subsystem of EMBL GEMs Corynebacterium xerosis NBRC 16721, a genome-scale metabolic model of Corynebacterium xerosis NBRC 16721: 66 reactions and 40 genes.
The model file names no subsystems; reactions are grouped by the subsystem or pathway that their identifiers have in BiGG, VMH, KEGG or MetaCyc, so a group may be only a fragment of its pathway.

reaction | equation | compartment | EC | gene rule | PMID
Adenosine deaminase | Adenosine + H+ + H2O → Inosine + Ammonium | cytosol | 3.5.4.4 | CX1_RS03315 [WP_046651055_1] | -
Inosine hydrolase | H2O + Inosine → Hypoxanthine + D-Ribose | cytosol | 3.2.2.8 | CX1_RS00105 [WP_046649932_1] | -
Hypoxanthine phosphoribosyltransferase (Hypoxanthine) | Hypoxanthine + 5-Phospho-alpha-D-ribose 1-diphosphate → IMP + Diphosphate | cytosol | 2.4.2.8 | CX1_RS06595 [WP_046650415_1] or hpt [WP_046650568_1] | -
Adenylate kinase | AMP + ATP ⇌ 2 ADP | cytosol | 2.7.4.3 | CX1_RS08660 [WP_046650840_1] | -
Adentylate kinase (GTP) | AMP + GTP ⇌ ADP + GDP | cytosol | 2.7.4.4 | CX1_RS08660 [WP_046650840_1] | -
Adentylate kinase (ITP) | AMP + ITP ⇌ ADP + IDP | cytosol | - | CX1_RS08660 [WP_046650840_1] | -
Adenylate cyclase | ATP → CAMP + Diphosphate | cytosol | 4.6.1.1 | CX1_RS11050 [WP_046651341_1] or CX1_RS07975 [WP_046651449_1] | -
3',5'-cyclic-nucleotide phosphodiesterase | CAMP + H2O → AMP + H+ | cytosol | 3.1.4.53 | - | -
AMP nucleosidase | AMP + H2O → Adenine + Alpha-D-Ribose 5-phosphate | cytosol | 3.2.2.4 | CX1_RS07630 [WP_060925489_1] | -
Adenine phosphoribosyltransferase | Adenine + 5-Phospho-alpha-D-ribose 1-diphosphate → AMP + Diphosphate | cytosol | 2.4.2.8 | WP_082719321.1 | -
Purine-nucleoside phosphorylase (Adenosine) | Adenosine + Phosphate ⇌ Adenine + Alpha-D-Ribose 1-phosphate | cytosol | 2.4.2.1 | deoD [WP_046650335_1] | -
Purine-nucleoside phosphorylase (Deoxyadenosine) | Deoxyadenosine + Phosphate ⇌ 2-Deoxy-D-ribose 1-phosphate + Adenine | cytosol | 2.4.2.1 | deoD [WP_046650335_1] | -
Deoxyuridine phosphorylase | Deoxyuridine + Phosphate ⇌ 2-Deoxy-D-ribose 1-phosphate + Uracil | cytosol | 2.4.2.4 | deoD [WP_046650335_1] | -
Thymidine phosphorylase | Phosphate + Thymidine ⇌ 2-Deoxy-D-ribose 1-phosphate + Thymine | cytosol | 2.4.2.4 | CX1_RS07340 [WP_046649543_1] | -
Uracil phosphoribosyltransferase | 5-Phospho-alpha-D-ribose 1-diphosphate + Uracil → Diphosphate + UMP | cytosol | 2.4.2.9 | pyrR [WP_046651392_1] or upp [WP_046651437_1] | -
UMP kinase | ATP + UMP ⇌ ADP + UDP | cytosol | 2.7.4.4 | pyrH [WP_046650150_1] or WP_060925623.1 | -
Ap4A synthetase | 2 ATP + H+ → P1,P4-Bis(5'-adenosyl) tetraphosphate + Diphosphate | cytosol | 2.7.7 | lysS [WP_046650906_1] | -
Ap4A hydrolase | P1,P4-Bis(5'-adenosyl) tetraphosphate + H2O → 2 ADP + 2 H+ | cytosol | 3.6.1.41 | WP_082718991.1 | -
Cytosine deaminase | Cytosine + H+ + H2O → Ammonium + Uracil | cytosol | 3.5.4.1 | WP_082719220.1 | -
Cytidine deaminase | Cytidine + H+ + H2O → Ammonium + Uridine | cytosol | 3.5.4.5 | CX1_RS07345 [WP_060925480_1] | -
Cytidylate kinase (CMP) | ATP + CMP ⇌ ADP + CDP | cytosol | 2.7.4.25 | WP_060925623.1 | -
Nucleoside-diphosphate kinase (ATP:CDP) | ATP + CDP ⇌ ADP + CTP | cytosol | 2.7.4.6 | ndk [WP_046650491_1] | -
Nucleoside-triphosphatase (CTP) | CTP + H2O → CDP + H+ + Phosphate | cytosol | 3.6.1.5 | rsgA [WP_046650005_1] | -
Ribonucleoside-diphosphate reductase (CDP) | CDP + Reduced thioredoxin → DCDP + H2O + Oxidized thioredoxin | cytosol | 1.17.4.1 | nrdE [WP_046650334_1] and nrdF [WP_046650337_1] | -
Cytidylate kinase (dCMP) | ATP + DCMP ⇌ ADP + DCDP | cytosol | 2.7.4.25 | WP_060925623.1 | -
Nucleoside-diphosphate kinase (ATP:dCDP) | ATP + DCDP ⇌ ADP + DCTP | cytosol | 2.7.4.6 | ndk [WP_046650491_1] | -
DCTP deaminase | DCTP + H+ + H2O → DUTP + Ammonium | cytosol | 3.5.4.13 | dcd [WP_046651041_1] | -
DUTP diphosphatase | DUTP + H2O → DUMP + H+ + Diphosphate | cytosol | 3.6.1.23 | WP_082719261.1 | -
Thymidylate synthase | DUMP + 5,10-Methylenetetrahydrofolate → 7,8-Dihydrofolate + DTMP | cytosol | 2.1.1.45 | CX1_RS11275 [WP_046650381_1] or thyX [WP_046650453_1] or CX1_RS03370 [WP_046651432_1] | -
DTMP kinase | ATP + DTMP ⇌ ADP + DTDP | cytosol | 2.7.4.9 | CX1_RS03580 [WP_046651325_1] | -
Nucleoside-diphosphate kinase (ATP:dTDP) | ATP + DTDP ⇌ ADP + DTTP | cytosol | 2.7.4.6 | ndk [WP_046650491_1] | -
Nucleoside triphosphate pyrophosphorylase (dttp) | DTTP + H2O → DTMP + H+ + Diphosphate | cytosol | 3.6.1.19 | CX1_RS00930 [WP_052753248_1] | -
Nucleoside-diphosphate kinase (ATP:dUDP) | ATP + DUDP ⇌ ADP + DUTP | cytosol | 2.7.4.6 | ndk [WP_046650491_1] | -
Nucleoside triphosphate pyrophosphorylase (dctp) | DCTP + H2O → DCMP + H+ + Diphosphate | cytosol | 3.6.1.65 | CX1_RS09830 [WP_046649450_1] or CX1_RS00930 [WP_052753248_1] | -
Nucleoside triphosphate pyrophosphorylase (ctp) | CTP + H2O → CMP + H+ + Diphosphate | cytosol | 3.6.1.8 | CX1_RS09830 [WP_046649450_1] or CX1_RS00930 [WP_052753248_1] | -
Ribonucleoside triphosphate reductase  CTP | CTP + Reduced thioredoxin → DCTP + H2O + Oxidized thioredoxin | cytosol | 1.17.4.2 | CX1_RS06165 [WP_082719204_1] | -
Deoxycytidine deaminase | Deoxycytidine + H+ + H2O → Deoxyuridine + Ammonium | cytosol | 3.5.4.5 | CX1_RS07345 [WP_060925480_1] | -
GTP diphosphohydrolase | GTP + 2 H2O → GMP + 2 H+ + 2 Phosphate | cytosol | 3.6.1.5 | CX1_RS11020 [WP_082719320_1] | -
Guanylate kinase (GMP:ATP) | ATP + GMP ⇌ ADP + GDP | cytosol | 2.7.4.8 | gmk [WP_046651386_1] | -
GTP amine hydrolysis (spontaneous) | GTP + H+ + H2O → Ammonium + XTP | cytosol | - | none (spontaneous) | -
Nucleoside triphosphate pyrophosphorylase (xtp) | H2O + XTP → H+ + Diphosphate + Xanthosine 5'-phosphate | cytosol | 3.6.1.66 | CX1_RS03970 [WP_046650351_1] | -
Guanine deaminase | Guanine + H+ + H2O → Ammonium + Xanthine | cytosol | 3.5.4.3 | - | -
Xanthine phosphoribosyltransferase | 5-Phospho-alpha-D-ribose 1-diphosphate + Xanthine → Diphosphate + Xanthosine 5'-phosphate | cytosol | 2.4.2.8 | CX1_RS06595 [WP_046650415_1] | -
Guanine phosphoribosyltransferase | Guanine + 5-Phospho-alpha-D-ribose 1-diphosphate → GMP + Diphosphate | cytosol | 2.4.2.8 | CX1_RS06595 [WP_046650415_1] | -
Nucleoside-diphosphate kinase (ATP:GDP) | ATP + GDP ⇌ ADP + GTP | cytosol | 2.7.4.6 | ndk [WP_046650491_1] | -
Nucleoside-diphosphate kinase (ATP:UDP) | ATP + UDP ⇌ ADP + UTP | cytosol | 2.7.4.6 | ndk [WP_046650491_1] | -
Nucleoside triphosphate pyrophosphorylase (utp) | H2O + UTP → H+ + Diphosphate + UMP | cytosol | 3.6.1.8 | CX1_RS00930 [WP_052753248_1] | -
Ribonucleoside triphosphate reductase  UTP | Reduced thioredoxin + UTP → DUTP + H2O + Oxidized thioredoxin | cytosol | 1.17.4.2 | CX1_RS06165 [WP_082719204_1] | -
Nicotinate-nucleotide adenylyltransferase | ATP + H+ + Nicotinate D-ribonucleotide ⇌ Deamino-NAD+ + Diphosphate | cytosol | 2.7.7.18 | nadD [WP_082719091_1] | -
Nucleoside-triphosphatase (ITP) | H2O + ITP → H+ + IDP + Phosphate | cytosol | 3.6.1.5 | rsgA [WP_046650005_1] | -
Nucleoside-triphosphatase (GTP) | GTP + H2O → GDP + H+ + Phosphate | cytosol | 3.6.5.6 | rsgA [WP_046650005_1] | -
Nucleoside triphosphate pyrophosphorylase (gtp) | GTP + H2O → GMP + H+ + Diphosphate | cytosol | 3.6.1.8 | CX1_RS09830 [WP_046649450_1] or CX1_RS00520 [WP_052753088_1] or CX1_RS00930 [WP_052753248_1] | -
Nucleoside triphosphate pyrophosphorylase (atp) | ATP + H2O → AMP + H+ + Diphosphate | cytosol | 3.6.1.8 | CX1_RS00930 [WP_052753248_1] | -
Nucleoside triphosphate tripolyhydrolase | GTP + H2O → Guanosine + Inorganic triphosphate | cytosol | - | CX1_RS01685 [WP_046650439_1] | -
Guanosine kinase | ATP + Guanosine → ADP + GMP + H+ | cytosol | 2.7.1.73 | - | -
Ribonucleoside-diphosphate reductase (GDP) | GDP + Reduced thioredoxin → DGDP + H2O + Oxidized thioredoxin | cytosol | 1.17.4.1 | nrdE [WP_046650334_1] and nrdF [WP_046650337_1] | -
Deoxyguanylate kinase (dGMP:ATP) | ATP + DGMP ⇌ ADP + DGDP | cytosol | 2.7.4.8 | gmk [WP_046651386_1] | -
Nucleoside-diphosphate kinase (ATP:dGDP) | ATP + DGDP ⇌ ADP + DGTP | cytosol | 2.7.4.6 | ndk [WP_046650491_1] | -
Nucleoside triphosphate pyrophosphorylase (dgtp) | DGTP + H2O → DGMP + H+ + Diphosphate | cytosol | 3.6.1.19 | CX1_RS09830 [WP_046649450_1] or CX1_RS00520 [WP_052753088_1] or CX1_RS00930 [WP_052753248_1] | -
Nucleoside triphosphate tripolyhydrolase | DGTP + H2O → Deoxyguanosine + Inorganic triphosphate | cytosol | 3.1.5.1 | CX1_RS01685 [WP_046650439_1] | -
Ribonucleoside triphosphate reductase  ATP | ATP + Reduced thioredoxin → DATP + H2O + Oxidized thioredoxin | cytosol | 1.17.4.2 | CX1_RS06165 [WP_082719204_1] | -
Nucleoside-diphosphate kinase (ATP:dADP) | ATP + DADP ⇌ ADP + DATP | cytosol | 2.7.4.6 | ndk [WP_046650491_1] | -
Nucleoside triphosphate pyrophosphorylase (datp) | DATP + H2O → DAMP + H+ + Diphosphate | cytosol | 3.6.1.19 | CX1_RS11140 [WP_046651367_1] or CX1_RS00930 [WP_052753248_1] | -
Deoxyadenylate kinase | ATP + DAMP ⇌ ADP + DADP | cytosol | 2.7.4.3 | CX1_RS11705 [WP_060925721_1] | -
Ribonucleoside triphosphate reductase  GTP | GTP + Reduced thioredoxin → DGTP + H2O + Oxidized thioredoxin | cytosol | 1.17.4.2 | CX1_RS06165 [WP_082719204_1] | -
Thymidine kinase (ATP:thymidine) | ATP + Thymidine → ADP + DTMP + H+ | cytosol | 2.7.1.21 | - | -

Subsystem: Nucleotide Salvage Pathway